AGORA2 Eubacterium rectale ATCC 33656: Glycerophospholipid metabolism (part 2 of 2)
Organism: Eubacterium rectale ATCC 33656
184 reactions and 23 genes.

94. anteisoheptadecanoyl-CDPdiacylglycerol-serine O-phosphatidyltransferase (PSSAAI17), EC 2.7.8.8
   CDP-1,2-dianteisoheptadecanoylglycerol (14-methyl-hexadecanoyl, anteiso-C17) + L-serine => CMP + proton + Phosphatidylserine (14-methyl-hexadecanoyl, anteiso-C17)  (cytosol)
   Genes: 515619.16.peg.2341
   MetaNetX MNXR28684

95. anteisoheptadecanoyl-phosphatidylserine decarboxylase (PSDAI17), EC 4.1.1.65
   proton + Phosphatidylserine (14-methyl-hexadecanoyl, anteiso-C17) => Carbon dioxide + Phosphatidylethanolamine (14-methyl-hexadecanoyl, anteiso-C17)  (cytosol)
   Genes: 515619.16.peg.2340
   MetaNetX MNXR28690

96. anteisoheptadecanoyl-phosphatidic acid phosphatase (PAAI17P), EC 3.1.3.4
   Water + 1,2-dianteisoheptadecanoyl-sn-glycerol 3-phosphate (14-methyl-hexadecanoyl, anteiso-C17) => 1,2-Dianteisoheptadecanoyl-sn-glycerol + hydrogenphosphate  (cytosol)
   MetaNetX MNXR28696

97. anteisoheptadecanoyl-UDP-glucosyltransferase (monoglucosyl) (AIHDUDPMG)
   1,2-Dianteisoheptadecanoyl-sn-glycerol + UDPglucose <=> proton + Monoglucosyl-1,2 dianteisoheptadecanoylglycerol + UDP  (cytosol)
   Genes: 515619.16.peg.1833
   MetaNetX MNXR80529

98. anteisoheptadecanoyl-UDP-glucosyltransferase (diglucosyl) (AIHDUPDG)
   Monoglucosyl-1,2 dianteisoheptadecanoylglycerol + UDPglucose <=> Diglucosyl-1,2 dianteisoheptadecanoylglycerol + proton + UDP  (cytosol)
   Genes: 515619.16.peg.1833
   MetaNetX MNXR80520

99. anteisoheptadecanoyl-Diacylglycerol kinase (IAHDGK), EC 2.7.1.107
   1,2-Dianteisoheptadecanoyl-sn-glycerol + ATP => ADP + proton + 1,2-dianteisoheptadecanoyl-sn-glycerol 3-phosphate (14-methyl-hexadecanoyl, anteiso-C17)  (cytosol)
   Genes: 515619.16.peg.605
   MetaNetX MNXR28711

100. isotetradecanoyl-glycerol-3-phosphate O-acyltransferase (G3PATI14), EC 2.3.1.15
   Glycerol 3-phosphate + proton + fa1coa,Iso-C14:0 CoA Isotetradecanoyl-CoA => 1-isotetradecanoyl-sn-glycerol 3-phosphate (12-methyl-tridecanoyl, iso-C14) + Coenzyme A  (cytosol)
   Genes: (515619.16.peg.1834 or 515619.16.peg.2095) and 515619.16.peg.1355
   MetaNetX MNXR28664

101. isotetradecanoyl-1-acylglycerol-3-phosphate O-acyltransferase (ACOAAGPATI14), EC 2.3.1.51
   1-isotetradecanoyl-sn-glycerol 3-phosphate (12-methyl-tridecanoyl, iso-C14) + fa1coa,Iso-C14:0 CoA Isotetradecanoyl-CoA => Coenzyme A + proton + 1,2-diisotetradecanoyl-sn-glycerol 3-phosphate (12-methyl-tridecanoyl, iso-C14)  (cytosol)
   Genes: 515619.16.peg.1539 or 515619.16.peg.492
   MetaNetX MNXR28673

102. isotetradecanoyl-phosphatidate cytidylyltransferase (DASYNI14), EC 2.7.7.41
   CTP + proton + 1,2-diisotetradecanoyl-sn-glycerol 3-phosphate (12-methyl-tridecanoyl, iso-C14) => CDP-1,2-diisotetradecanoylglycerol (12-methyl-tridecanoyl, iso-C14) + Diphosphate  (cytosol)
   Genes: 515619.16.peg.1603
   MetaNetX MNXR80503

103. isotetradecanoyl-CDPdiacylglycerolsn-glycerol-3-phosphate 3-phosphatidyltransferase (PGSAI14), EC 2.7.8.5
   CDP-1,2-diisotetradecanoylglycerol (12-methyl-tridecanoyl, iso-C14) + Glycerol 3-phosphate => CMP + proton + Phosphatidylglycerophosphate (12-methyltridecanoyl, iso-C14)  (cytosol)
   Genes: 515619.16.peg.3161 or 515619.16.peg.2292 or 515619.16.peg.1512
   MetaNetX MNXR28718

104. isotetradecanoyl-Phosphatidylglycerophosphate phosphohydrolase (PGPPI14), EC 3.1.3.27
   Water + Phosphatidylglycerophosphate (12-methyltridecanoyl, iso-C14) => Phosphatidylglycerol (12-methyltridecanoyl, iso-C14) + hydrogenphosphate  (cytosol)
   Genes: 515619.16.peg.2216
   MetaNetX MNXR28724

105. isotetradecanoyl-CDPdiacylglycerol-serine O-phosphatidyltransferase (PSSAI14), EC 2.7.8.8
   CDP-1,2-diisotetradecanoylglycerol (12-methyl-tridecanoyl, iso-C14) + L-serine => CMP + proton + Phosphatidylserine (12-methyl-tridecanoyl, iso-C14)  (cytosol)
   Genes: 515619.16.peg.2341
   MetaNetX MNXR28685

106. isotetradecanoyl-phosphatidylserine decarboxylase (PSDI14), EC 4.1.1.65
   proton + Phosphatidylserine (12-methyl-tridecanoyl, iso-C14) => Carbon dioxide + Phosphatidylethanolamine (12-methyl-tridecanoyl, iso-C14)  (cytosol)
   Genes: 515619.16.peg.2340
   MetaNetX MNXR28691

107. isopentadecanoyl-glycerol-3-phosphate O-acyltransferase (G3PATI15), EC 2.3.1.15
   Glycerol 3-phosphate + proton + fa3coa,Iso-C15:0 CoA Isopentadecanoyl-CoA => 1-isopentadecanoyl-sn-glycerol 3-phosphate (13-methyl-tetradecanoyl, iso-C15) + Coenzyme A  (cytosol)
   Genes: (515619.16.peg.1834 or 515619.16.peg.2095) and 515619.16.peg.1355
   MetaNetX MNXR28665

108. isopentadecanoyl-1-acylglycerol-3-phosphate O-acyltransferase (ACOAAGPATI15), EC 2.3.1.51
   1-isopentadecanoyl-sn-glycerol 3-phosphate (13-methyl-tetradecanoyl, iso-C15) + fa3coa,Iso-C15:0 CoA Isopentadecanoyl-CoA => Coenzyme A + proton + 1,2-diisopentadecanoyl-sn-glycerol 3-phosphate (13-methyl-tetradecanoyl, iso-C15)  (cytosol)
   Genes: 515619.16.peg.1539 or 515619.16.peg.492
   MetaNetX MNXR28674

109. isopentadecanoyl-phosphatidate cytidylyltransferase (DASYNI15), EC 2.7.7.41
   CTP + proton + 1,2-diisopentadecanoyl-sn-glycerol 3-phosphate (13-methyl-tetradecanoyl, iso-C15) => CDP-1,2-diisopentadecanoylglycerol (13-methyl-tetradecanoyl, iso-C15) + Diphosphate  (cytosol)
   Genes: 515619.16.peg.1603
   MetaNetX MNXR80504

110. isopentadecanoyl-CDPdiacylglycerolsn-glycerol-3-phosphate 3-phosphatidyltransferase (PGSAI15), EC 2.7.8.5
   CDP-1,2-diisopentadecanoylglycerol (13-methyl-tetradecanoyl, iso-C15) + Glycerol 3-phosphate => CMP + proton + Phosphatidylglycerophosphate (13-methyltetradecanoyl, iso-C15)  (cytosol)
   Genes: 515619.16.peg.3161 or 515619.16.peg.2292 or 515619.16.peg.1512
   MetaNetX MNXR28719

111. isopentadecanoyl-Phosphatidylglycerophosphate phosphohydrolase (PGPPI15), EC 3.1.3.27
   Water + Phosphatidylglycerophosphate (13-methyltetradecanoyl, iso-C15) => Phosphatidylglycerol (13-methyltetradecanoyl, iso-C15) + hydrogenphosphate  (cytosol)
   Genes: 515619.16.peg.2216
   MetaNetX MNXR28725

112. isopentadecanoyl-CDPdiacylglycerol-serine O-phosphatidyltransferase (PSSAI15), EC 2.7.8.8
   CDP-1,2-diisopentadecanoylglycerol (13-methyl-tetradecanoyl, iso-C15) + L-serine => CMP + proton + Phosphatidylserine (13-methyl-tetradecanoyl, iso-C15)  (cytosol)
   Genes: 515619.16.peg.2341
   MetaNetX MNXR28686

113. isopentadecanoyl-phosphatidylserine decarboxylase (PSDI15), EC 4.1.1.65
   proton + Phosphatidylserine (13-methyl-tetradecanoyl, iso-C15) => Carbon dioxide + Phosphatidylethanolamine (13-methyl-tetradecanoyl, iso-C15)  (cytosol)
   Genes: 515619.16.peg.2340
   MetaNetX MNXR28692

114. isohexadecanoyl-glycerol-3-phosphate O-acyltransferase (G3PATI16), EC 2.3.1.15
   Glycerol 3-phosphate + proton + fa6coa,Iso-C16:0 CoA Isohexadecanoyl-CoA => 1-isohexadecanoyl-sn-glycerol 3-phosphate (14-methyl-pentadecanoyl, iso-C16) + Coenzyme A  (cytosol)
   Genes: (515619.16.peg.1834 or 515619.16.peg.2095) and 515619.16.peg.1355
   MetaNetX MNXR28667

115. isohexadecanoyl-1-acylglycerol-3-phosphate O-acyltransferase (ACOAAGPATI16), EC 2.3.1.51
   1-isohexadecanoyl-sn-glycerol 3-phosphate (14-methyl-pentadecanoyl, iso-C16) + fa6coa,Iso-C16:0 CoA Isohexadecanoyl-CoA => Coenzyme A + proton + 1,2-diisohexadecanoyl-sn-glycerol 3-phosphate (14-methyl-pentadecanoyl, iso-C16)  (cytosol)
   Genes: 515619.16.peg.1539 or 515619.16.peg.492
   MetaNetX MNXR28676

116. isohexadecanoyl-phosphatidate cytidylyltransferase (DASYNI16), EC 2.7.7.41
   CTP + proton + 1,2-diisohexadecanoyl-sn-glycerol 3-phosphate (14-methyl-pentadecanoyl, iso-C16) => CDP-1,2-diisohexadecanoylglycerol (14-methyl-pentadecanoyl, iso-C16) + Diphosphate  (cytosol)
   Genes: 515619.16.peg.1603
   MetaNetX MNXR80506

117. isohexadecanoyl-CDPdiacylglycerolsn-glycerol-3-phosphate 3-phosphatidyltransferase (PGSAI16), EC 2.7.8.5
   CDP-1,2-diisohexadecanoylglycerol (14-methyl-pentadecanoyl, iso-C16) + Glycerol 3-phosphate => CMP + proton + Phosphatidylglycerophosphate (14-methylpentadecanoyl, iso-C16)  (cytosol)
   Genes: 515619.16.peg.3161 or 515619.16.peg.2292 or 515619.16.peg.1512
   MetaNetX MNXR28721

118. isohexadecanoyl-Phosphatidylglycerophosphate phosphohydrolase (PGPPI16), EC 3.1.3.27
   Water + Phosphatidylglycerophosphate (14-methylpentadecanoyl, iso-C16) => Phosphatidylglycerol (14-methylpentadecanoyl, iso-C16) + hydrogenphosphate  (cytosol)
   Genes: 515619.16.peg.2216
   MetaNetX MNXR28727

119. isohexadecanoyl-CDPdiacylglycerol-serine O-phosphatidyltransferase (PSSAI16), EC 2.7.8.8
   CDP-1,2-diisohexadecanoylglycerol (14-methyl-pentadecanoyl, iso-C16) + L-serine => CMP + proton + Phosphatidylserine (14-methyl-pentadecanoyl, iso-C16)  (cytosol)
   Genes: 515619.16.peg.2341
   MetaNetX MNXR28688

120. isohexadecanoyl-phosphatidylserine decarboxylase (PSDI16), EC 4.1.1.65
   proton + Phosphatidylserine (14-methyl-pentadecanoyl, iso-C16) => Carbon dioxide + Phosphatidylethanolamine (14-methyl-pentadecanoyl, iso-C16)  (cytosol)
   Genes: 515619.16.peg.2340
   MetaNetX MNXR28694

121. isoheptadecanoyl-glycerol-3-phosphate O-acyltransferase (G3PATI17), EC 2.3.1.15
   Glycerol 3-phosphate + fa11coa, Iso-C17:0 CoA Isoheptadecanoyl-CoA => 1-isoheptadecanoyl-sn-glycerol 3-phosphate (15-methyl-hexadecanoyl, iso-C17) + Coenzyme A  (cytosol)
   Genes: (515619.16.peg.1834 or 515619.16.peg.2095) and 515619.16.peg.1355
   MetaNetX MNXR28662

122. isoheptadecanoyl-1-acylglycerol-3-phosphate O-acyltransferase (ACOAAGPATI17), EC 2.3.1.51
   1-isoheptadecanoyl-sn-glycerol 3-phosphate (15-methyl-hexadecanoyl, iso-C17) + fa11coa, Iso-C17:0 CoA Isoheptadecanoyl-CoA => Coenzyme A + 1,2-diisoheptadecanoyl-sn-glycerol 3-phosphate (15-methyl-hexadecanoyl, iso-C17)  (cytosol)
   Genes: 515619.16.peg.1539 or 515619.16.peg.492
   MetaNetX MNXR28672

123. isoheptadecanoyl-phosphatidate cytidylyltransferase (DASYNI17), EC 2.7.7.41
   CTP + proton + 1,2-diisoheptadecanoyl-sn-glycerol 3-phosphate (15-methyl-hexadecanoyl, iso-C17) => CDP-1,2-diisoheptadecanoylglycerol (15-methyl-hexadecanoyl, iso-C17) + Diphosphate  (cytosol)
   Genes: 515619.16.peg.1603
   MetaNetX MNXR80501

124. isoheptadecanoyl-CDPdiacylglycerolsn-glycerol-3-phosphate 3-phosphatidyltransferase (PGSAI17), EC 2.7.8.5
   CDP-1,2-diisoheptadecanoylglycerol (15-methyl-hexadecanoyl, iso-C17) + Glycerol 3-phosphate => CMP + proton + Phosphatidylglycerophosphate (15-methyl-hexadecanoyl, iso-C17)  (cytosol)
   Genes: 515619.16.peg.3161 or 515619.16.peg.2292 or 515619.16.peg.1512
   MetaNetX MNXR28716

125. isoheptadecanoyl-Phosphatidylglycerophosphate phosphohydrolase (PGPPI17), EC 3.1.3.27
   Water + Phosphatidylglycerophosphate (15-methyl-hexadecanoyl, iso-C17) => Phosphatidylglycerol (15-methyl-hexadecanoyl, iso-C17) + hydrogenphosphate  (cytosol)
   Genes: 515619.16.peg.2216
   MetaNetX MNXR28722

126. isoheptadecanoyl-CDPdiacylglycerol-serine O-phosphatidyltransferase (PSSAI17), EC 2.7.8.8
   CDP-1,2-diisoheptadecanoylglycerol (15-methyl-hexadecanoyl, iso-C17) + L-serine => CMP + proton + Phosphatidylserine (15-methyl-hexadecanoyl, iso-C17)  (cytosol)
   Genes: 515619.16.peg.2341
   MetaNetX MNXR28683

127. isoheptadecanoyl-phosphatidylserine decarboxylase (PSDI17), EC 4.1.1.65
   proton + Phosphatidylserine (15-methyl-hexadecanoyl, iso-C17) => Carbon dioxide + Phosphatidylethanolamine (15-methyl-hexadecanoyl, iso-C17)  (cytosol)
   Genes: 515619.16.peg.2340
   MetaNetX MNXR28689

128. isoheptadecanoyl-phosphatidic acid phosphatase (PAI17P), EC 3.1.3.4
   Water + 1,2-diisoheptadecanoyl-sn-glycerol 3-phosphate (15-methyl-hexadecanoyl, iso-C17) => 1,2-Diisoheptadecanoyl-sn-glycerol + hydrogenphosphate  (cytosol)
   MetaNetX MNXR28695

129. isoheptadecanoyl-Diacylglycerol kinase (IHDGK), EC 2.7.1.107
   1,2-Diisoheptadecanoyl-sn-glycerol + ATP => ADP + proton + 1,2-diisoheptadecanoyl-sn-glycerol 3-phosphate (15-methyl-hexadecanoyl, iso-C17)  (cytosol)
   Genes: 515619.16.peg.605
   MetaNetX MNXR28710

130. glycerol-3-phosphate cytidylyltransferase (G3PCT), EC 2.7.7.39
   CTP + Glycerol 3-phosphate + proton => CDPglycerol + Diphosphate  (cytosol)
   Genes: 515619.16.peg.2417
   MetaNetX MNXR99874

131. Glycerol-3-Phosphate Dehydrogenase (NAD) (G3PD1), EC 1.1.1.94
   Glycerol 3-phosphate + Nicotinamide adenine dinucleotide <=> Dihydroxyacetone phosphate + proton + Nicotinamide adenine dinucleotide - reduced  (cytosol)
   Genes: 515619.16.peg.2094
   MetaNetX MNXR2438

132. glycerol-3-phosphate dehydrogenase (NADP) (G3PD2), EC 1.1.1.94
   Glycerol 3-phosphate + Nicotinamide adenine dinucleotide phosphate => Dihydroxyacetone phosphate + proton + Nicotinamide adenine dinucleotide phosphate - reduced  (cytosol)
   Genes: 515619.16.peg.2094
   Rhea 11099; KEGG R00844; MetaNetX MNXR99877

133. Phosphatidylserine syntase (n-C14:0) (PSSA140), EC 2.7.8.8
   CDP-1,2-ditetradecanoylglycerol + L-serine => CMP + proton + phosphatidylserine (ditetradecanoyl, n-C14:0)  (cytosol)
   Genes: 515619.16.peg.2341
   MetaNetX MNXR69813

134. Phosphatidylserine decarboxylase (n-C14:0) (PSD140), EC 4.1.1.65
   proton + phosphatidylserine (ditetradecanoyl, n-C14:0) => Carbon dioxide + phosphatidylethanolamine (ditetradecanoyl, n-C14:0)  (cytosol)
   Genes: 515619.16.peg.2340
   MetaNetX MNXR69802

135. anteisopentadecanoyl-UDP-glucosyltransferase (monoglucosyl) (AIPDUDPMG)
   1,2-Dianteisopentadecanoyl-sn-glycerol + UDPglucose <=> proton + Monoglucosyl-1,2 dianteisopentadecanoylglycerol + UDP  (cytosol)
   Genes: 515619.16.peg.1833
   MetaNetX MNXR80532

136. anteisopentadecanoyl-UDP-glucosyltransferase (diglucosyl) (AIPDUDPG)
   Monoglucosyl-1,2 dianteisopentadecanoylglycerol + UDPglucose <=> Diglucosyl-1,2 dianteisopentadecanoylglycerol + proton + UDP  (cytosol)
   Genes: 515619.16.peg.1833
   MetaNetX MNXR80523

137. diacylglycerol kinase (n-C12:0) (DAGK120), EC 2.7.1.107
   1,2-Diacyl-sn-glycerol (didodecanoyl, n-C12:0) + ATP => ADP + proton + 1,2-didodecanoyl-sn-glycerol 3-phosphate  (cytosol)
   Genes: 515619.16.peg.605
   MetaNetX MNXR94179

138. diacylglycerol kinase (n-C14:0) (DAGK140), EC 2.7.1.107
   1,2-Diacyl-sn-glycerol (ditetradecanoyl, n-C14:0) + ATP => ADP + proton + 1,2-ditetradecanoyl-sn-glycerol 3-phosphate  (cytosol)
   Genes: 515619.16.peg.605
   MetaNetX MNXR94180

139. diacylglycerol kinase (n-C14:1) (DAGK141), EC 2.7.1.107
   1,2-Diacyl-sn-glycerol (ditetradec-7-enoyl, n-C14:1) + ATP => ADP + proton + 1,2-ditetradec-7-enoyl-sn-glycerol 3-phosphate  (cytosol)
   Genes: 515619.16.peg.605
   MetaNetX MNXR94181

140. diacylglycerol kinase (n-C16:0) (DAGK160), EC 2.7.1.107
   1,2-Diacyl-sn-glycerol (dihexadecanoyl, n-C16:0) + ATP => ADP + proton + 1,2-dihexadecanoyl-sn-glycerol 3-phosphate  (cytosol)
   Genes: 515619.16.peg.605
   MetaNetX MNXR82117

141. diacylglycerol kinase (n-C16:1) (DAGK161), EC 2.7.1.107
   1,2-Diacyl-sn-glycerol (dihexadec-9-enoyl, n-C16:1) + ATP => ADP + proton + 1,2-dihexadec-9-enoyl-sn-glycerol 3-phosphate  (cytosol)
   Genes: 515619.16.peg.605
   MetaNetX MNXR94182

142. diacylglycerol kinase (n-C18:1) (DAGK181), EC 2.7.1.107
   1,2-Diacyl-sn-glycerol (dioctadec-11-enoyl, n-C18:1) + ATP => ADP + proton + 1,2-dioctadec-11-enoyl-sn-glycerol 3-phosphate  (cytosol)
   Genes: 515619.16.peg.605
   MetaNetX MNXR94184

143. Glycerophosphodiester Phosphodiesterase (Glycerophosphocholine) (GPDDA1), EC 3.1.4.2, 3.1.4.46
   sn-Glycero-3-phosphocholine + Water => Choline + Glycerol 3-phosphate + proton  (cytosol)
   Genes: 515619.16.peg.365
   Rhea 16064; KEGG R01030; MetaNetX MNXR100410

144. anteisopentadecanoyl-Diacylglycerol kinase (IAPDGK), EC 2.7.1.107
   1,2-Dianteisopentadecanoyl-sn-glycerol + ATP => ADP + proton + 1,2-dianteisopentadecanoyl-sn-glycerol 3-phosphate (12-methyl-tetradecanoyl, anteiso-C15)  (cytosol)
   Genes: 515619.16.peg.605
   MetaNetX MNXR28714

145. isohexadecanoyl-Diacylglycerol kinase (IHXDGK), EC 2.7.1.107
   1,2-Diisohexadecanoyl-sn-glycerol + ATP => ADP + proton + 1,2-diisohexadecanoyl-sn-glycerol 3-phosphate (14-methyl-pentadecanoyl, iso-C16)  (cytosol)
   Genes: 515619.16.peg.605
   MetaNetX MNXR28715

146. isopentadecanoyl-Diacylglycerol kinase (IPDGK), EC 2.7.1.107
   1,2-Diisopentadecanoyl-sn-glycerol + ATP => ADP + proton + 1,2-diisopentadecanoyl-sn-glycerol 3-phosphate (13-methyl-tetradecanoyl, iso-C15)  (cytosol)
   Genes: 515619.16.peg.605
   MetaNetX MNXR28713

147. isotetradecanoyl-Diacylglycerol kinase (ITDGK), EC 2.7.1.107
   1,2-Diisotetradecanoyl-sn-glycerol + ATP => ADP + proton + 1,2-diisotetradecanoyl-sn-glycerol 3-phosphate (12-methyl-tridecanoyl, iso-C14)  (cytosol)
   Genes: 515619.16.peg.605
   MetaNetX MNXR28712

148. Lysophospholipase L1 (2-acylglycerophosphoethanolamine, n-C12:0) (LPLIPAL1E120), EC 3.1.1.5
   1-Acyl-sn-glycero-3-phosphoethanolamine (n-C12:0) + Water => laurate + sn-Glycero-3-phosphoethanolamine + proton  (cytosol)
   Genes: 515619.16.peg.2554
   MetaNetX MNXR94194

149. Glycerophosphodiester phosphodiesterase (Glycerophosphoethanolamine) (GPDDA2), EC 3.1.4.46
   sn-Glycero-3-phosphoethanolamine + Water => Ethanolamine + Glycerol 3-phosphate + proton  (cytosol)
   Genes: 515619.16.peg.365
   MetaNetX MNXR2803

150. Lysophospholipase L1 (2-acylglycerophosphoethanolamine, n-C14:0) (LPLIPAL1E140), EC 3.1.1.5
   1-Acyl-sn-glycero-3-phosphoethanolamine (n-C14:0) + Water => sn-Glycero-3-phosphoethanolamine + proton + tetradecanoate (n-C14:0)  (cytosol)
   Genes: 515619.16.peg.2554
   MetaNetX MNXR3277

151. Lysophospholipase L1 (2-acylglycerophosphoethanolamine, n-C14:1) (LPLIPAL1E141), EC 3.1.1.5
   1-Acyl-sn-glycero-3-phosphoethanolamine (n-C14:1) + Water => sn-Glycero-3-phosphoethanolamine + proton + tetradecenoate (n-C14:1)  (cytosol)
   Genes: 515619.16.peg.2554
   MetaNetX MNXR94195

152. Lysophospholipase L1 (2-acylglycerophosphoethanolamine, n-C16:0) (LPLIPAL1E160), EC 3.1.1.5
   1-Acyl-sn-glycero-3-phosphoethanolamine (n-C16:0) + Water => sn-Glycero-3-phosphoethanolamine + proton + Hexadecanoate (n-C16:0)  (cytosol)
   Genes: 515619.16.peg.2554
   MetaNetX MNXR3279

153. Lysophospholipase L1 (2-acylglycerophosphoethanolamine, n-C16:1) (LPLIPAL1E161), EC 3.1.1.5
   1-Acyl-sn-glycero-3-phosphoethanolamine (n-C16:1) + Water => sn-Glycero-3-phosphoethanolamine + proton + Hexadecenoate (n-C16:1)  (cytosol)
   Genes: 515619.16.peg.2554
   MetaNetX MNXR94196

154. Lysophospholipase L1 (2-acylglycerophosphoethanolamine, n-C18:0) (LPLIPAL1E180), EC 3.1.1.5
   1-Acyl-sn-glycero-3-phosphoethanolamine (n-C18:0) + Water => sn-Glycero-3-phosphoethanolamine + proton + octadecanoate (n-C18:0)  (cytosol)
   Genes: 515619.16.peg.2554
   MetaNetX MNXR80382

155. Lysophospholipase L1 (2-acylglycerophosphoethanolamine, n-C18:1) (LPLIPAL1E181), EC 3.1.1.5
   1-Acyl-sn-glycero-3-phosphoethanolamine (n-C18:1) + Water => sn-Glycero-3-phosphoethanolamine + proton + octadecenoate (n-C18:1)  (cytosol)
   Genes: 515619.16.peg.2554
   MetaNetX MNXR80383

156. Lysophospholipase L1 (2-acylglycerophosphoglycerol, n-C12:0) (LPLIPAL1G120), EC 3.1.1.5
   1-Acyl-sn-glycero-3-phosphoglycerol (n-C12:0) + Water => laurate + Glycerophosphoglycerol + proton  (cytosol)
   Genes: 515619.16.peg.2554
   MetaNetX MNXR94197

157. Glycerophosphodiester phosphodiesterase (Glycerophosphoglycerol) (GPDDA4), EC 3.1.4.46
   Glycerophosphoglycerol + Water => Glycerol 3-phosphate + Glycerol + proton  (cytosol)
   Genes: 515619.16.peg.365
   MetaNetX MNXR69183

158. Lysophospholipase L1 (2-acylglycerophosphoglycerol, n-C14:0) (LPLIPAL1G140), EC 3.1.1.5
   1-Acyl-sn-glycero-3-phosphoglycerol (n-C14:0) + Water => Glycerophosphoglycerol + proton + tetradecanoate (n-C14:0)  (cytosol)
   Genes: 515619.16.peg.2554
   MetaNetX MNXR94198

159. Lysophospholipase L1 (2-acylglycerophosphoglycerol, n-C14:1) (LPLIPAL1G141), EC 3.1.1.5
   1-Acyl-sn-glycero-3-phosphoglycerol (n-C14:1) + Water => Glycerophosphoglycerol + proton + tetradecenoate (n-C14:1)  (cytosol)
   Genes: 515619.16.peg.2554
   MetaNetX MNXR94199

160. Lysophospholipase L1 (2-acylglycerophosphoglycerol, n-C16:0) (LPLIPAL1G160), EC 3.1.1.5
   1-Acyl-sn-glycero-3-phosphoglycerol (n-C16:0) + Water => Glycerophosphoglycerol + proton + Hexadecanoate (n-C16:0)  (cytosol)
   Genes: 515619.16.peg.2554
   MetaNetX MNXR94200

161. Lysophospholipase L1 (2-acylglycerophosphoglycerol, n-C16:1) (LPLIPAL1G161), EC 3.1.1.5
   1-Acyl-sn-glycero-3-phosphoglycerol (n-C16:1) + Water => Glycerophosphoglycerol + proton + Hexadecenoate (n-C16:1)  (cytosol)
   Genes: 515619.16.peg.2554
   MetaNetX MNXR94201

162. Lysophospholipase L1 (2-acylglycerophosphoglycerol, n-C18:0) (LPLIPAL1G180), EC 3.1.1.5
   1-Acyl-sn-glycero-3-phosphoglycerol (n-C18:0) + Water => Glycerophosphoglycerol + proton + octadecanoate (n-C18:0)  (cytosol)
   Genes: 515619.16.peg.2554
   MetaNetX MNXR94202

163. Lysophospholipase L1 (2-acylglycerophosphoglycerol, n-C18:1) (LPLIPAL1G181), EC 3.1.1.5
   1-Acyl-sn-glycero-3-phosphoglycerol (n-C18:1) + Water => Glycerophosphoglycerol + proton + octadecenoate (n-C18:1)  (cytosol)
   Genes: 515619.16.peg.2554
   MetaNetX MNXR69346

164. Lysophospholipase L2 (2-acylglycerophosphotidate, n-C12:0) (LPLIPAL2A120), EC 3.1.1.5
   2-dodecanoyl-sn-glycerol 3-phosphate + Water => laurate + Glycerol 3-phosphate + 2 proton  (cytosol)
   Genes: 515619.16.peg.2554
   MetaNetX MNXR69347

165. Lysophospholipase L2 (2-acylglycerophosphotidate, n-C14:0) (LPLIPAL2A140), EC 3.1.1.5
   2-tetradecanoyl-sn-glycerol 3-phosphate + Water => Glycerol 3-phosphate + 2 proton + tetradecanoate (n-C14:0)  (cytosol)
   Genes: 515619.16.peg.2554
   MetaNetX MNXR69348

166. Lysophospholipase L2 (2-acylglycerophosphotidate, n-C14:1) (LPLIPAL2A141), EC 3.1.1.5
   2-tetradec-7-enoyl-sn-glycerol 3-phosphate + Water => Glycerol 3-phosphate + 2 proton + tetradecenoate (n-C14:1)  (cytosol)
   Genes: 515619.16.peg.2554
   MetaNetX MNXR69349

167. Lysophospholipase L2 (2-acylglycerophosphotidate, n-C16:0) (LPLIPAL2A160), EC 3.1.1.5
   2-hexadecanoyl-sn-glycerol 3-phosphate + Water => Glycerol 3-phosphate + 2 proton + Hexadecanoate (n-C16:0)  (cytosol)
   Genes: 515619.16.peg.2554
   MetaNetX MNXR83224

168. Lysophospholipase L2 (2-acylglycerophosphotidate, n-C16:1) (LPLIPAL2A161), EC 3.1.1.5
   2-hexadec-9-enoyl-sn-glycerol 3-phosphate + Water => Glycerol 3-phosphate + 2 proton + Hexadecenoate (n-C16:1)  (cytosol)
   Genes: 515619.16.peg.2554
   MetaNetX MNXR80385

169. Lysophospholipase L2 (2-acylglycerophosphotidate, n-C18:0) (LPLIPAL2A180), EC 3.1.1.5
   2-octadecanoyl-sn-glycerol 3-phosphate + Water => Glycerol 3-phosphate + 2 proton + octadecanoate (n-C18:0)  (cytosol)
   Genes: 515619.16.peg.2554
   MetaNetX MNXR83225

170. Lysophospholipase L2 (2-acylglycerophosphotidate, n-C18:1) (LPLIPAL2A181), EC 3.1.1.5
   2-octadec-11-enoyl-sn-glycerol 3-phosphate + Water => Glycerol 3-phosphate + 2 proton + octadecenoate (n-C18:1)  (cytosol)
   Genes: 515619.16.peg.2554
   MetaNetX MNXR69352

171. Lysophospholipase L2 (2-acylglycerophosphoethanolamine, n-C12:0) (LPLIPAL2E120), EC 3.1.1.5
   2-Acyl-sn-glycero-3-phosphoethanolamine (n-C12:0) + Water => laurate + sn-Glycero-3-phosphoethanolamine + proton  (cytosol)
   Genes: 515619.16.peg.2554
   MetaNetX MNXR94217

172. Lysophospholipase L2 (2-acylglycerophosphoethanolamine, n-C14:0) (LPLIPAL2E140), EC 3.1.1.5
   2-Acyl-sn-glycero-3-phosphoethanolamine (n-C14:0) + Water => sn-Glycero-3-phosphoethanolamine + proton + tetradecanoate (n-C14:0)  (cytosol)
   Genes: 515619.16.peg.2554
   MetaNetX MNXR3312

173. Lysophospholipase L2 (2-acylglycerophosphoethanolamine, n-C14:1) (LPLIPAL2E141), EC 3.1.1.5
   2-Acyl-sn-glycero-3-phosphoethanolamine (n-C14:1) + Water => sn-Glycero-3-phosphoethanolamine + proton + tetradecenoate (n-C14:1)  (cytosol)
   Genes: 515619.16.peg.2554
   MetaNetX MNXR94218

174. Lysophospholipase L2 (2-acylglycerophosphoethanolamine, n-C16:0) (LPLIPAL2E160), EC 3.1.1.5
   2-Acyl-sn-glycero-3-phosphoethanolamine (n-C16:0) + Water => sn-Glycero-3-phosphoethanolamine + proton + Hexadecanoate (n-C16:0)  (cytosol)
   Genes: 515619.16.peg.2554
   MetaNetX MNXR69370

175. Lysophospholipase L2 (2-acylglycerophosphoethanolamine, n-C16:1) (LPLIPAL2E161), EC 3.1.1.5
   2-Acyl-sn-glycero-3-phosphoethanolamine (n-C16:1) + Water => sn-Glycero-3-phosphoethanolamine + proton + Hexadecenoate (n-C16:1)  (cytosol)
   Genes: 515619.16.peg.2554
   MetaNetX MNXR94219

176. Lysophospholipase L2 (2-acylglycerophosphoethanolamine, n-C18:0) (LPLIPAL2E180), EC 3.1.1.5
   2-Acyl-sn-glycero-3-phosphoethanolamine (n-C18:0) + Water => sn-Glycero-3-phosphoethanolamine + proton + octadecanoate (n-C18:0)  (cytosol)
   Genes: 515619.16.peg.2554
   MetaNetX MNXR69371

177. Lysophospholipase L2 (2-acylglycerophosphoethanolamine, n-C18:1) (LPLIPAL2E181), EC 3.1.1.5
   2-Acyl-sn-glycero-3-phosphoethanolamine (n-C18:1) + Water => sn-Glycero-3-phosphoethanolamine + proton + octadecenoate (n-C18:1)  (cytosol)
   Genes: 515619.16.peg.2554
   MetaNetX MNXR94220

178. Lysophospholipase L2 (2-acylglycerophosphoglycerol, n-C12:0) (LPLIPAL2G120), EC 3.1.1.5
   2-Acyl-sn-glycero-3-phosphoglycerol (n-C12:0) + Water => laurate + Glycerophosphoglycerol + proton  (cytosol)
   Genes: 515619.16.peg.2554
   MetaNetX MNXR94221

179. Lysophospholipase L2 (2-acylglycerophosphoglycerol, n-C14:0) (LPLIPAL2G140), EC 3.1.1.5
   2-Acyl-sn-glycero-3-phosphoglycerol (n-C14:0) + Water => Glycerophosphoglycerol + proton + tetradecanoate (n-C14:0)  (cytosol)
   Genes: 515619.16.peg.2554
   MetaNetX MNXR94222

180. Lysophospholipase L2 (2-acylglycerophosphoglycerol, n-C14:1) (LPLIPAL2G141), EC 3.1.1.5
   2-Acyl-sn-glycero-3-phosphoglycerol (n-C14:1) + Water => Glycerophosphoglycerol + proton + tetradecenoate (n-C14:1)  (cytosol)
   Genes: 515619.16.peg.2554
   MetaNetX MNXR94223

181. Lysophospholipase L2 (2-acylglycerophosphoglycerol, n-C16:0) (LPLIPAL2G160), EC 3.1.1.5
   2-Acyl-sn-glycero-3-phosphoglycerol (n-C16:0) + Water => Glycerophosphoglycerol + proton + Hexadecanoate (n-C16:0)  (cytosol)
   Genes: 515619.16.peg.2554
   MetaNetX MNXR94224

182. Lysophospholipase L2 (2-acylglycerophosphoglycerol, n-C16:1) (LPLIPAL2G161), EC 3.1.1.5
   2-Acyl-sn-glycero-3-phosphoglycerol (n-C16:1) + Water => Glycerophosphoglycerol + proton + Hexadecenoate (n-C16:1)  (cytosol)
   Genes: 515619.16.peg.2554
   MetaNetX MNXR94225

183. Lysophospholipase L2 (2-acylglycerophosphoglycerol, n-C18:0) (LPLIPAL2G180), EC 3.1.1.5
   2-Acyl-sn-glycero-3-phosphoglycerol (n-C18:0) + Water => Glycerophosphoglycerol + proton + octadecanoate (n-C18:0)  (cytosol)
   Genes: 515619.16.peg.2554
   MetaNetX MNXR94226

184. Lysophospholipase L2 (2-acylglycerophosphoglycerol, n-C18:1) (LPLIPAL2G181), EC 3.1.1.5
   2-Acyl-sn-glycero-3-phosphoglycerol (n-C18:1) + Water => Glycerophosphoglycerol + proton + octadecenoate (n-C18:1)  (cytosol)
   Genes: 515619.16.peg.2554
   MetaNetX MNXR94227